Organism: Flagellimonas lutimaris. Proteins placed by automatic annotation (unreviewed entries).

Sub-pathway: (S)-3-hydroxy-3-methylglutaryl-CoA from (R)-mevalonate
Step 1 of 1: hydroxymethylglutaryl-CoA reductase (EC 1.1.1.88). Genes: D2V08_02625 (A0A3A1NCR2)
  (R)-mevalonate + 2 NAD(+) + CoA = (3S)-3-hydroxy-3-methylglutaryl-CoA + 2 NADH + 2 H(+) [RHEA:14833]

Pathway: (R)-mevalonate degradation (metabolic intermediate metabolism) in Flagellimonas lutimaris.
